Hydrogen sulfide biosynthesis in Niveispirillum cyanobacteriorum

Class: Sulfur metabolism. Proteins placed by automatic annotation (unreviewed entries).

Sub-pathway: sulfite from sulfate
Step 1 of 3: sulfate adenylyltransferase (EC 2.7.7.4). Genes: cysD (C0V82_26350, A0A2K9NLL9)
  sulfate + ATP + H(+) = adenosine 5'-phosphosulfate + diphosphate [RHEA:18133]
Step 1 of 3: sulfate adenylyltransferase (EC 2.7.7.4); adenylyl-sulfate kinase (EC 2.7.1.25). Genes: cysC (C0V82_24725, A0A2K9NKE2), cysC (C0V82_26345, A0A2K9NLJ1)
  sulfate + ATP + H(+) = adenosine 5'-phosphosulfate + diphosphate [RHEA:18133]
  adenosine 5'-phosphosulfate + ATP = 3'-phosphoadenylyl sulfate + ADP + H(+) [RHEA:24152]
